# Photosynthesis > photophosphorylation > linear electron flow > ferredoxin-NADP reductase (FNR) activity > FNR membrane-tethering

Organism: Quercus lobata
Source: MapMan bin assignment (PLAZA 5.0)

Photosynthesis > photophosphorylation > linear electron flow > ferredoxin-NADP reductase (FNR) activity > FNR membrane-tethering > FNR-recruitment protein (TROL) (1):
- QL04p056704

Photosynthesis > photophosphorylation > linear electron flow > ferredoxin-NADP reductase (FNR) activity > FNR membrane-tethering > FNR-interacting protein (TIC62) (1):
TIC62

Identifier: 1.1.5.2.2
Parent bin: Photosynthesis > photophosphorylation > linear electron flow > ferredoxin-NADP reductase (FNR) activity
Child terms with annotated genes: Photosynthesis > photophosphorylation > linear electron flow > ferredoxin-NADP reductase (FNR) activity > FNR membrane-tethering > FNR-recruitment protein (TROL) (1); Photosynthesis > photophosphorylation > linear electron flow > ferredoxin-NADP reductase (FNR) activity > FNR membrane-tethering > FNR-interacting protein (TIC62) (1)
